Exopolysaccharide biosynthesis - Pseudomonas glycinae
KEGG pathway pgy00543
Organism: Pseudomonas glycinae (Prokaryotes > Bacteria > other Gammaproteobacteria > Pseudomonas)
Genes are placed on KEGG's reference pathway by orthology. The organism may not use every step.
Class: Metabolism > Glycan biosynthesis and metabolism

Extracellular polysaccharides or exopolysaccharides (EPS) are diverse macromolecules synthesized by microorganisms and secreted into the surrounding environment. Major parts of biofilms for bacterial communities are formed by exopolysaccharides, such as colonic acid, alginate, Psl polysaccharide, poly-N-acetyl-glucosamine and vibrio polysaccharide. Other examples of EPSs include amylovoran and stewartan in plant-pathogenic bacteria, as well as industrially used xanthan.

## Genes
AWU82_19085: glycosyl transferase [K19290; EC 2.4.1.33]
AWU82_29000: glycosyl transferase [K19290; EC 2.4.1.33]
AWU82_19090: hemolysin D [K19291; EC 2.4.1.33]
AWU82_28995: hemolysin D [K19291; EC 2.4.1.33]
AWU82_19120: MBOAT family protein [K19294]
AWU82_19125: alginate O-acetyltransferase [K19295]
AWU82_19130: alginate O-acetyltransferase [K19296]
AWU82_19110: alginate O-acetyltransferase [K19293]
AWU82_28975: alginate O-acetyltransferase [K19293]
pgaC (AWU82_20695): poly-beta-1,6 N-acetyl-D-glucosamine synthase [K11936; EC 2.4.1.-]
pgaD (AWU82_20700): poly-beta-1,6-N-acetyl-D-glucosamine biosynthesis protein PgaD [K11937]
AWU82_21030: serine acetyltransferase [K00640; EC 2.3.1.30]
cysE (AWU82_27160): serine O-acetyltransferase [K00640; EC 2.3.1.30]
AWU82_12680: acyltransferase [K16568]
